Pathway: Steroid degradation - Mammaliicoccus sciuri
KEGG pathway sscu00984
Organism: Mammaliicoccus sciuri (Prokaryotes > Bacteria > Bacilli > Mammaliicoccus)
Genes are placed on KEGG's reference pathway by orthology. The organism may not use every step.
Class: Metabolism > Xenobiotics biodegradation and metabolism

Reactions:
  3-[(3aS,4S,5R,7aS)-5-Hydroxy-7a-methyl-1-oxooctahydro-1H-inden-4-yl]-3-oxopropanoyl-CoA => Acetyl-CoA + (3aS,4S,5R,7aS)-5-Hydroxy-7a-methyl-1-oxooctahydro-1H-indene-4-carboxyl-CoA. 3-[(3aS,4S,5R,7aS)-5-Hydroxy-7a-methyl-1-oxooctahydro-1H-inden-4-yl]-3-oxopropanoyl-CoA + CoA <=> (3aS,4S,5R,7aS)-5-Hydroxy-7a-methyl-1-oxooctahydro-1H-indene-4-carboxyl-CoA + Acetyl-CoA (R13479, EC 2.3.1.16). Catalysed by acetyl-CoA acyltransferase: CEP64_00200.
  9-Carboxy-6-methyl-3,7-dioxononanoyl-CoA => Acetyl-CoA + 7-Carboxy-4-methyl-5-oxoheptanoyl-CoA. 9-Carboxy-6-methyl-3,7-dioxononanoyl-CoA + CoA <=> 7-Carboxy-4-methyl-5-oxoheptanoyl-CoA + Acetyl-CoA (R13483, EC 2.3.1.16). Catalysed by acetyl-CoA acyltransferase: CEP64_00200.
  3,24-Dioxocholest-4-en-26-oyl-CoA => Propanoyl-CoA + 3-Oxochol-4-en-24-oyl-CoA. 3,24-Dioxocholest-4-en-26-oyl-CoA + CoA <=> 3-Oxochol-4-en-24-oyl-CoA + Propanoyl-CoA (R13467, EC 2.3.1.16). Catalysed by acetyl-CoA acyltransferase: CEP64_00200.
  3,22-Dioxochol-4-en-24-oyl-CoA => Acetyl-CoA + 3-Oxopregnene-20-carboxyl-CoA. 3,22-Dioxochol-4-en-24-oyl-CoA + CoA <=> 3-Oxopregnene-20-carboxyl-CoA + Acetyl-CoA (R13471, EC 2.3.1.16). Catalysed by acetyl-CoA acyltransferase: CEP64_00200.
